# Fatty acid biosynthesis - Rhodocaloribacter litoris
KEGG pathway rlo00061
Organism: Rhodocaloribacter litoris (Prokaryotes > Bacteria > Rhodothermota > Rhodocaloribacter)
Genes are placed on KEGG's reference pathway by orthology. The organism may not use every step.
Only part of this genome's gene assignments is listed here.
Class: Metabolism > Lipid metabolism

## Fatty acid biosynthesis, initiation (module M00082, complete in this genome)
1) Acetyl-CoA <=> Malonyl-CoA. ATP + Acetyl-CoA + HCO3- <=> ADP + Orthophosphate + Malonyl-CoA (R00742, EC 6.4.1.2). Catalysed by acetyl-CoA carboxylase, biotin carboxylase subunit: accC (GQ464_005755); acetyl-CoA carboxylase carboxyl transferase subunit alpha: GQ464_001420; acetyl-CoA carboxylase carboxyl transferase subunit beta: accD (GQ464_013065); acetyl-CoA carboxylase biotin carboxyl carrier protein: accB (GQ464_005750).
2) Malonyl-CoA => Malonyl-[acyl-carrier protein]. Malonyl-CoA + Acyl-carrier protein <=> CoA + Malonyl-[acyl-carrier protein] (R01626, EC 2.3.1.39). Catalysed by [acyl-carrier-protein] S-malonyltransferase: fabD (GQ464_009645).
3) From the substrate of step 1: Acetyl-CoA => Acetyl-[acyl-carrier protein]. Reaction R01624.
4) Acetyl-[acyl-carrier protein] + Malonyl-[acyl-carrier protein] => Acetoacetyl-[acp]. Acetyl-[acyl-carrier protein] + Malonyl-[acyl-carrier protein] <=> Acetoacetyl-[acp] + CO2 + Acyl-carrier protein (R04355, EC 2.3.1.179). Catalysed by 3-oxoacyl-[acyl-carrier-protein] synthase II: fabF (GQ464_007955).
* Alternative to steps 3-4: Acetyl-CoA + Malonyl-[acyl-carrier protein] => Acetoacetyl-[acp]. Acetyl-CoA + Malonyl-[acyl-carrier protein] <=> Acetoacetyl-[acp] + CoA + CO2 (R10707, EC 2.3.1.180). Catalysed by 3-oxoacyl-[acyl-carrier-protein] synthase III: GQ464_004715, GQ464_009650.

## Further reactions
* Acetoacetyl-[acp] <=> (3R)-3-Hydroxybutanoyl-[acyl-carrier protein]. (3R)-3-Hydroxybutanoyl-[acyl-carrier protein] + NADP+ <=> Acetoacetyl-[acp] + NADPH + H+ (R04533, EC 1.1.1.100). Catalysed by 3-oxoacyl-[acyl-carrier protein] reductase: GQ464_001785, fabG (GQ464_004720), GQ464_006120, fabG (GQ464_009640), GQ464_011565, GQ464_013970.
* But-2-enoyl-[acyl-carrier protein] <=> Butyryl-[acp]. Butyryl-[acp] + NAD+ <=> But-2-enoyl-[acyl-carrier protein] + NADH + H+ (R04429, EC 1.3.1.9). Catalysed by enoyl-[acyl-carrier protein] reductase I: GQ464_016225.
* But-2-enoyl-[acyl-carrier protein] <=> Butyryl-[acp]. Butyryl-[acp] + NADP+ <=> But-2-enoyl-[acyl-carrier protein] + NADPH + H+ (R04430, EC 1.3.1.10). Catalysed by enoyl-[acyl-carrier protein] reductase I: GQ464_016225.
* Butyryl-[acp] + Malonyl-[acyl-carrier protein] => 3-Oxohexanoyl-[acp]. Butyryl-[acp] + Malonyl-[acyl-carrier protein] <=> 3-Oxohexanoyl-[acp] + CO2 + Acyl-carrier protein (R04952, EC 2.3.1.179). Catalysed by 3-oxoacyl-[acyl-carrier-protein] synthase II: fabF.
* 3-Oxohexanoyl-[acp] <=> (3R)-3-Hydroxyhexanoyl-[acyl-carrier protein]. (3R)-3-Hydroxyhexanoyl-[acyl-carrier protein] + NADP+ <=> 3-Oxohexanoyl-[acp] + NADPH + H+ (R04953, EC 1.1.1.100). Catalysed by 3-oxoacyl-[acyl-carrier protein] reductase: GQ464_001785, fabG, GQ464_006120, GQ464_011565, GQ464_013970.
* trans-Hex-2-enoyl-[acp] <=> Hexanoyl-[acp]. Hexanoyl-[acp] + NAD+ <=> trans-Hex-2-enoyl-[acp] + NADH + H+ (R04955, EC 1.3.1.9). Catalysed by enoyl-[acyl-carrier protein] reductase I: GQ464_016225.
* trans-Hex-2-enoyl-[acp] <=> Hexanoyl-[acp]. Hexanoyl-[acp] + NADP+ <=> trans-Hex-2-enoyl-[acp] + NADPH + H+ (R04956, EC 1.3.1.10). Catalysed by enoyl-[acyl-carrier protein] reductase I: GQ464_016225.
* Hexanoyl-[acp] + Malonyl-[acyl-carrier protein] => 3-Oxooctanoyl-[acp]. Hexanoyl-[acp] + Malonyl-[acyl-carrier protein] <=> 3-Oxooctanoyl-[acp] + CO2 + Acyl-carrier protein (R04957, EC 2.3.1.179). Catalysed by 3-oxoacyl-[acyl-carrier-protein] synthase II: fabF.
* 3-Oxooctanoyl-[acp] <=> (3R)-3-Hydroxyoctanoyl-[acyl-carrier protein]. (3R)-3-Hydroxyoctanoyl-[acyl-carrier protein] + NADP+ <=> 3-Oxooctanoyl-[acp] + NADPH + H+ (R04536, EC 1.1.1.100). Catalysed by 3-oxoacyl-[acyl-carrier protein] reductase: GQ464_001785, fabG, GQ464_006120, GQ464_011565, GQ464_013970.
* trans-Oct-2-enoyl-[acp] <=> Octanoyl-[acp]. Octanoyl-[acp] + NAD+ <=> trans-Oct-2-enoyl-[acp] + NADH + H+ (R04958, EC 1.3.1.9). Catalysed by enoyl-[acyl-carrier protein] reductase I: GQ464_016225.
* trans-Oct-2-enoyl-[acp] <=> Octanoyl-[acp]. Octanoyl-[acp] + NADP+ <=> trans-Oct-2-enoyl-[acp] + NADPH + H+ (R04959, EC 1.3.1.10). Catalysed by enoyl-[acyl-carrier protein] reductase I: GQ464_016225.
* Octanoyl-[acp] + Malonyl-[acyl-carrier protein] => 3-Oxodecanoyl-[acp]. Octanoyl-[acp] + Malonyl-[acyl-carrier protein] <=> 3-Oxodecanoyl-[acp] + CO2 + Acyl-carrier protein (R04960, EC 2.3.1.179). Catalysed by 3-oxoacyl-[acyl-carrier-protein] synthase II: fabF.
* 3-Oxodecanoyl-[acp] <=> (3R)-3-Hydroxydecanoyl-[acyl-carrier protein]. (3R)-3-Hydroxydecanoyl-[acyl-carrier protein] + NADP+ <=> 3-Oxodecanoyl-[acp] + NADPH (R04534, EC 1.1.1.100). Catalysed by 3-oxoacyl-[acyl-carrier protein] reductase: GQ464_001785, fabG, GQ464_006120, GQ464_011565, GQ464_013970.
* trans-Dec-2-enoyl-[acp] <=> Decanoyl-[acp]. Decanoyl-[acp] + NAD+ <=> trans-Dec-2-enoyl-[acp] + NADH + H+ (R04961, EC 1.3.1.9). Catalysed by enoyl-[acyl-carrier protein] reductase I: GQ464_016225.
* trans-Dec-2-enoyl-[acp] <=> Decanoyl-[acp]. Decanoyl-[acp] + NADP+ <=> trans-Dec-2-enoyl-[acp] + NADPH + H+ (R04962, EC 1.3.1.10). Catalysed by enoyl-[acyl-carrier protein] reductase I: GQ464_016225.
* Decanoyl-[acp] + Malonyl-[acyl-carrier protein] => 3-Oxododecanoyl-[acp]. Decanoyl-[acp] + Malonyl-[acyl-carrier protein] <=> 3-Oxododecanoyl-[acp] + CO2 + Acyl-carrier protein (R04963, EC 2.3.1.179). Catalysed by 3-oxoacyl-[acyl-carrier-protein] synthase II: fabF.
* 3-Oxododecanoyl-[acp] <=> (3R)-3-Hydroxydodecanoyl-[acyl-carrier protein]. (3R)-3-Hydroxydodecanoyl-[acyl-carrier protein] + NADP+ <=> 3-Oxododecanoyl-[acp] + NADPH + H+ (R04964, EC 1.1.1.100). Catalysed by 3-oxoacyl-[acyl-carrier protein] reductase: GQ464_001785, fabG, GQ464_006120, GQ464_011565, GQ464_013970.
* trans-Dodec-2-enoyl-[acp] <=> Dodecanoyl-[acyl-carrier protein]. Dodecanoyl-[acyl-carrier protein] + NAD+ <=> trans-Dodec-2-enoyl-[acp] + NADH + H+ (R04724, EC 1.3.1.9). Catalysed by enoyl-[acyl-carrier protein] reductase I: GQ464_016225.
* trans-Dodec-2-enoyl-[acp] <=> Dodecanoyl-[acyl-carrier protein]. Dodecanoyl-[acyl-carrier protein] + NADP+ <=> trans-Dodec-2-enoyl-[acp] + NADPH + H+ (R04725, EC 1.3.1.10). Catalysed by enoyl-[acyl-carrier protein] reductase I: GQ464_016225.
* Dodecanoyl-[acyl-carrier protein] + Malonyl-[acyl-carrier protein] => 3-Oxotetradecanoyl-[acp]. Dodecanoyl-[acyl-carrier protein] + Malonyl-[acyl-carrier protein] <=> 3-Oxotetradecanoyl-[acp] + CO2 + Acyl-carrier protein (R04726, EC 2.3.1.179). Catalysed by 3-oxoacyl-[acyl-carrier-protein] synthase II: fabF.
* 3-Oxotetradecanoyl-[acp] <=> (3R)-3-Hydroxytetradecanoyl-[acyl-carrier protein]. (3R)-3-Hydroxytetradecanoyl-[acyl-carrier protein] + NADP+ <=> 3-Oxotetradecanoyl-[acp] + NADPH + H+ (R04566, EC 1.1.1.100). Catalysed by 3-oxoacyl-[acyl-carrier protein] reductase: GQ464_001785, fabG, GQ464_006120, GQ464_011565, GQ464_013970.
* trans-Tetradec-2-enoyl-[acp] <=> Tetradecanoyl-[acp]. Tetradecanoyl-[acp] + NAD+ <=> trans-Tetradec-2-enoyl-[acp] + NADH + H+ (R04966, EC 1.3.1.9). Catalysed by enoyl-[acyl-carrier protein] reductase I: GQ464_016225.
* trans-Tetradec-2-enoyl-[acp] <=> Tetradecanoyl-[acp]. Tetradecanoyl-[acp] + NADP+ <=> trans-Tetradec-2-enoyl-[acp] + NADPH + H+ (R04967, EC 1.3.1.10). Catalysed by enoyl-[acyl-carrier protein] reductase I: GQ464_016225.
* Tetradecanoyl-[acp] + Malonyl-[acyl-carrier protein] => 3-Oxohexadecanoyl-[acp]. Tetradecanoyl-[acp] + Malonyl-[acyl-carrier protein] <=> 3-Oxohexadecanoyl-[acp] + CO2 + Acyl-carrier protein (R04968, EC 2.3.1.179). Catalysed by 3-oxoacyl-[acyl-carrier-protein] synthase II: fabF.
* 3-Oxohexadecanoyl-[acp] <=> (3R)-3-Hydroxypalmitoyl-[acyl-carrier protein]. (3R)-3-Hydroxypalmitoyl-[acyl-carrier protein] + NADP+ <=> 3-Oxohexadecanoyl-[acp] + NADPH + H+ (R04543, EC 1.1.1.100). Catalysed by 3-oxoacyl-[acyl-carrier protein] reductase: GQ464_001785, fabG, GQ464_006120, GQ464_011565, GQ464_013970.
* trans-Hexadec-2-enoyl-[acp] <=> Hexadecanoyl-[acp]. Hexadecanoyl-[acp] + NAD+ <=> trans-Hexadec-2-enoyl-[acp] + NADH + H+ (R04969, EC 1.3.1.9). Catalysed by enoyl-[acyl-carrier protein] reductase I: GQ464_016225.
* trans-Hexadec-2-enoyl-[acp] <=> Hexadecanoyl-[acp]. Hexadecanoyl-[acp] + NADP+ <=> trans-Hexadec-2-enoyl-[acp] + NADPH + H+ (R04970, EC 1.3.1.10). Catalysed by enoyl-[acyl-carrier protein] reductase I: GQ464_016225.
* Hexadecanoic acid => Palmitoyl-CoA. ATP + Hexadecanoic acid + CoA <=> AMP + Palmitoyl-CoA + Diphosphate (R01280, EC 6.2.1.3). Catalysed by long-chain-fatty-acid---CoA ligase: GQ464_006395, GQ464_014260.
* Acyl-[acyl-carrier protein] + Malonyl-[acyl-carrier protein] => 3-Oxoacyl-[acyl-carrier protein]. Acyl-[acyl-carrier protein] + Malonyl-[acyl-carrier protein] <=> 3-Oxoacyl-[acyl-carrier protein] + CO2 + Acyl-carrier protein (R02768, EC 2.3.1.179). Catalysed by 3-oxoacyl-[acyl-carrier-protein] synthase II: fabF.
* 3-Oxoacyl-[acyl-carrier protein] <=> (3R)-3-Hydroxyacyl-[acyl-carrier protein]. (3R)-3-Hydroxyacyl-[acyl-carrier protein] + NADP+ <=> 3-Oxoacyl-[acyl-carrier protein] + NADPH + H+ (R02767, EC 1.1.1.100). Catalysed by 3-oxoacyl-[acyl-carrier protein] reductase: GQ464_001785, fabG, GQ464_006120, GQ464_011565, GQ464_013970.
* trans-2,3-Dehydroacyl-[acyl-carrier protein] <=> Acyl-[acyl-carrier protein]. Acyl-[acyl-carrier protein] + NAD+ <=> trans-2,3-Dehydroacyl-[acyl-carrier protein] + NADH + H+ (R01403, EC 1.3.1.9). Catalysed by enoyl-[acyl-carrier protein] reductase I: GQ464_016225.
* trans-2,3-Dehydroacyl-[acyl-carrier protein] <=> Acyl-[acyl-carrier protein]. Acyl-[acyl-carrier protein] + NADP+ <=> trans-2,3-Dehydroacyl-[acyl-carrier protein] + NADPH + H+ (R01404, EC 1.3.1.10). Catalysed by enoyl-[acyl-carrier protein] reductase I: GQ464_016225.
* Hexadecanoyl-[acp] + Malonyl-[acyl-carrier protein] => 3-Oxostearoyl-[acp]. Hexadecanoyl-[acp] + Malonyl-[acyl-carrier protein] <=> 3-Oxostearoyl-[acp] + Acyl-carrier protein + CO2 (R07762, EC 2.3.1.179). Catalysed by 3-oxoacyl-[acyl-carrier-protein] synthase II: fabF.
* 3-Oxostearoyl-[acp] <=> (3R)-3-Hydroxyoctadecanoyl-[acyl-carrier protein]. 3-Oxostearoyl-[acp] + NADPH + H+ <=> (3R)-3-Hydroxyoctadecanoyl-[acyl-carrier protein] + NADP+ (R07763, EC 1.1.1.100). Catalysed by 3-oxoacyl-[acyl-carrier protein] reductase: GQ464_001785, fabG, GQ464_006120, GQ464_011565, GQ464_013970.
* (2E)-Octadecenoyl-[acp] <=> Octadecanoyl-[acyl-carrier protein]. (2E)-Octadecenoyl-[acp] + NADH + H+ <=> Octadecanoyl-[acyl-carrier protein] + NAD+ (R07765, EC 1.3.1.9). Catalysed by enoyl-[acyl-carrier protein] reductase I: GQ464_016225.
* Octadecanoyl-[acyl-carrier protein] => Oleoyl-[acyl-carrier protein]. Octadecanoyl-[acyl-carrier protein] + 2 Reduced ferredoxin + Oxygen + 2 H+ <=> Oleoyl-[acyl-carrier protein] + 2 Oxidized ferredoxin + 2 H2O (R03370, EC 1.14.19.2). Catalysed by acyl-[acyl-carrier protein] desaturase: GQ464_015725.
* Hexadecanoyl-[acp] => Hexadecenoyl-[acyl-carrier protein]. Hexadecanoyl-[acp] + 2 Reduced ferredoxin + Oxygen + 2 H+ <=> Hexadecenoyl-[acyl-carrier protein] + 2 Oxidized ferredoxin + 2 H2O (R08161, EC 1.14.19.2). Catalysed by acyl-[acyl-carrier protein] desaturase: GQ464_015725.
* Long-chain fatty acid => Long-chain acyl-CoA. ATP + Long-chain fatty acid + CoA <=> AMP + Diphosphate + Long-chain acyl-CoA (R00390, EC 6.2.1.3). Catalysed by long-chain-fatty-acid---CoA ligase: GQ464_006395, GQ464_014260.

## Modules complete in this genome
* beta-Oxidation, acyl-CoA synthesis (M00086)
* Fatty acid biosynthesis, initiation (M00082)
